A KEGG organism pathway
Organism: Cupriavidus cauae (Prokaryotes > Bacteria > Betaproteobacteria > Cupriavidus)
Derived from the reference map by orthology, which does not show that the pathway is active here.

## Reactions
3-Hydroxy-3-(4-methylpent-3-en-1-yl)glutaryl-CoA => 7-Methyl-3-oxo-6-octenoyl-CoA. 3-Hydroxy-3-(4-methylpent-3-en-1-yl)glutaryl-CoA <=> 7-Methyl-3-oxo-6-octenoyl-CoA + Acetate (R08090, EC 4.1.3.4). Catalysed by hydroxymethylglutaryl-CoA lyase: KZ686_04430, KZ686_13265, KZ686_23530, KZ686_23955.
7-Methyl-3-oxo-6-octenoyl-CoA => 5-Methylhex-4-enoyl-CoA. 7-Methyl-3-oxo-6-octenoyl-CoA + CoA <=> 5-Methylhex-4-enoyl-CoA + Acetyl-CoA (R08091, EC 2.3.1.16). Catalysed by acetyl-CoA acyltransferase: KZ686_06110.
(2E)-5-Methylhexa-2,4-dienoyl-CoA => 3-Hydroxy-5-methylhex-4-enoyl-CoA. (2E)-5-Methylhexa-2,4-dienoyl-CoA + H2O <=> 3-Hydroxy-5-methylhex-4-enoyl-CoA (R08093, EC 4.2.1.17). Catalysed by enoyl-CoA hydratase: KZ686_01520.
5-Methyl-3-oxo-4-hexenoyl-CoA => 3-Methylcrotonyl-CoA. 5-Methyl-3-oxo-4-hexenoyl-CoA + CoA <=> 3-Methylcrotonyl-CoA + Acetyl-CoA (R08095, EC 2.3.1.16). Catalysed by acetyl-CoA acyltransferase: KZ686_06110.
cis-2-Methyl-5-isopropylhexa-2,5-dienoyl-CoA => 3-Hydroxy-2,6-dimethyl-5-methylene-heptanoyl-CoA. cis-2-Methyl-5-isopropylhexa-2,5-dienoyl-CoA + H2O <=> 3-Hydroxy-2,6-dimethyl-5-methylene-heptanoyl-CoA (R06411, EC 4.2.1.17). Catalysed by enoyl-CoA hydratase: KZ686_01520.
trans-2-Methyl-5-isopropylhexa-2,5-dienoyl-CoA => 3-Hydroxy-2,6-dimethyl-5-methylene-heptanoyl-CoA. trans-2-Methyl-5-isopropylhexa-2,5-dienoyl-CoA + H2O <=> 3-Hydroxy-2,6-dimethyl-5-methylene-heptanoyl-CoA (R06412, EC 4.2.1.17). Catalysed by enoyl-CoA hydratase: KZ686_01520.

The pathway described above: Pinene, camphor and geraniol degradation - Cupriavidus cauae
KEGG pathway ccax00907
Class: Metabolism > Metabolism of terpenoids and polyketides
